# Lipid metabolism > glycerolipid metabolism > phosphatidylethanolamine biosynthesis > CDP-ethanolamine pathway > CTP:phosphorylethanolamine cytidylyltransferase

Organism: Zea mays
Source: MapMan bin assignment (MapMan store resource 537)

Genes assigned to this bin (3):
- LOC103654297 (ethanolamine-phosphate cytidylyltransferase)
- LOC100384780 (Ethanolamine-phosphate cytidylyltransferase)
- LOC109942973 (ethanolamine-phosphate cytidylyltransferase)

Identifier: 5.2.4.1.3
Parent bin: Lipid metabolism > glycerolipid metabolism > phosphatidylethanolamine biosynthesis > CDP-ethanolamine pathway
